Methylglyoxal degradation in Parasphingopyxis lamellibrachiae

Class: Secondary metabolite metabolism. Proteins placed by automatic annotation (unreviewed entries).

Sub-pathway: (R)-lactate from methylglyoxal
Step 2 of 2: hydroxyacylglutathione hydrolase (EC 3.1.2.6). Genes: gloB (DFR46_2216, A0A3D9FHW4)
  an S-(2-hydroxyacyl)glutathione + H2O = a 2-hydroxy carboxylate + glutathione + H(+) [RHEA:21864]
